Organism: Simplicispira suum SC1-8, genome GCF_003008595.1 (Betaproteobacteria); 8 of 12 orthologous groups of one pathway present.

- RlmE, 23S rRNA U2552 (ribose-2'-O)-methylase RlmE/FtsJ (COG0293; EC 2.1.1.166): C6571_RS01005 (WP_106445048.1, 210 aa)
  uridine(2552) in 23S rRNA + S-adenosyl-L-methionine = 2'-O-methyluridine(2552) in 23S rRNA + S-adenosyl-L-homocysteine + H(+)
- RlmH, 23S rRNA pseudoU1915 N3-methylase RlmH (COG1576; EC 2.1.1.177): C6571_RS15465 (WP_106447479.1, 155 aa)
  pseudouridine(1915) in 23S rRNA + S-adenosyl-L-methionine = N(3)-methylpseudouridine(1915) in 23S rRNA + S-adenosyl-L-homocysteine + H(+)
- RlmJ, 23S rRNA A2030 N6-methylase RlmJ (COG2961; EC 2.1.1.266): C6571_RS10595 (WP_106446647.1, 297 aa)
  adenosine(2030) in 23S rRNA + S-adenosyl-L-methionine = N(6)-methyladenosine(2030) in 23S rRNA + S-adenosyl-L-homocysteine + H(+)
- RlmK, 23S rRNA G2069 N7-methylase RlmK or C1962 C5-methylase RlmI (COG1092; EC 2.1.1.264): C6571_RS17155 (WP_106447767.1, 319 aa)
  guanosine(2069) in 23S rRNA + S-adenosyl-L-methionine = N(2)-methylguanosine(2069) in 23S rRNA + S-adenosyl-L-homocysteine + H(+)
- RlmL, 23S rRNA G2445 N2-methylase RlmL (COG0116; EC 2.1.1.173): C6571_RS05735 (WP_106445844.1, 441 aa)
  guanosine(2445) in 23S rRNA + S-adenosyl-L-methionine = N(2)-methylguanosine(2445) in 23S rRNA + S-adenosyl-L-homocysteine + H(+)
- RlmN, 23S rRNA A2503 and tRNA A37 adenine C2-methylase RlmN (COG0820; EC 2.1.1.192): C6571_RS13920 (WP_106447219.1, 385 aa)
  (1) adenosine(2503) in 23S rRNA + 2 reduced [2Fe-2S]-[ferredoxin] + 2 S-adenosyl-L-methionine = 2-methyladenosine(2503) in 23S rRNA + 5'-deoxyadenosine + L-methionine + 2 oxidized [2Fe-2S]-[ferredoxin] + S-adenosyl-L-homocysteine. (2) adenosine(37) in tRNA + 2 reduced [2Fe-2S]-[ferredoxin] + 2 S-adenosyl-L-methionine = 2-methyladenosine(37) in tRNA + 5'-deoxyadenosine + L-methionine + 2 oxidized [2Fe-2S]-[ferredoxin] + S-adenosyl-L-homocysteine
- RlhA, 23S rRNA C2501 and tRNA U34 5'-hydroxylation protein RlhA/YrrN/YrrO (COG0826): C6571_RS06235 (WP_106445923.1, 353 aa), C6571_RS06240 (WP_211300702.1, 303 aa), C6571_RS12615 (WP_106446989.1, 459 aa)
- RluA, 23S rRNA- or tRNA-specific pseudouridine synthase RluA (COG0564; EC 5.4.99.28;EC 5.4.99.29): C6571_RS11635 (WP_211300629.1, 339 aa), C6571_RS13900 (WP_245901291.1, 356 aa), C6571_RS14135 (WP_106447259.1, 305 aa), C6571_RS14180 (WP_211300639.1, 221 aa)
  uridine(32) in tRNA = pseudouridine(32) in tRNA; uridine(746) in 23S rRNA = pseudouridine(746) in 23S rRNA
Not found in this genome: RlmF (COG3129), RlmM (COG2933), MrnC (COG1939), YhaM (COG3481)

Pathway or system: 23S rRNA modification.
